Organism: Roseovarius pacificus. Proteins placed by automatic annotation (unreviewed entries).

Member: glucose-6-phosphate isomerase (EC 5.3.1.9). Genes: pgi (SAMN05444398_107157, A0A1M7EPM1)
  alpha-D-glucose 6-phosphate = beta-D-fructose 6-phosphate [RHEA:11816]
Member: triose-phosphate isomerase (EC 5.3.1.1). Genes: tpiA (SAMN05444398_101195, A0A1M6WXL3)
  D-glyceraldehyde 3-phosphate = dihydroxyacetone phosphate [RHEA:18585]
Member: phosphoenolpyruvate carboxykinase (ATP) (EC 4.1.1.49). Genes: pckA (SAMN05444398_10910, A0A1M7FK38)
  oxaloacetate + ATP = phosphoenolpyruvate + ADP + CO2 [RHEA:18617]
Member: pyruvate carboxylase (EC 6.4.1.1). Genes: SAMN05444398_105160 (A0A1M7D8P9)
  hydrogencarbonate + pyruvate + ATP = oxaloacetate + ADP + phosphate + H(+) [RHEA:20844]

Pathway: gluconeogenesis (carbohydrate biosynthesis) in Roseovarius pacificus.
